Organism: Pseudochrobactrum saccharolyticum. Proteins placed by automatic annotation (unreviewed entries).

Sub-pathway: acetoacetate from (S)-3-hydroxy-3-methylglutaryl-CoA
Step 1 of 1: hydroxymethylglutaryl-CoA lyase (EC 4.1.3.4). Genes: HNQ68_002153 (A0A7W8AJN2)
  (3S)-3-hydroxy-3-methylglutaryl-CoA = acetoacetate + acetyl-CoA [RHEA:24404]

Pathway: (S)-3-hydroxy-3-methylglutaryl-CoA degradation (metabolic intermediate metabolism) in Pseudochrobactrum saccharolyticum.
